Glycogen biosynthesis in Agrobacterium deltaense NCPPB 1641

Class: Glycan biosynthesis. Proteins placed by automatic annotation (unreviewed entries).

Member: glucose-1-phosphate adenylyltransferase (EC 2.7.7.27). Genes: glgC (AGR7A_Lc100099, A0A1S7TTD6)
  alpha-D-glucose 1-phosphate + ATP + H(+) = ADP-alpha-D-glucose + diphosphate [RHEA:12120]
Member: starch synthase (EC 2.4.1.21). Genes: glgA (AGR7A_Lc100100, A0A1S7TTC5)
  [(1->4)-alpha-D-glucosyl](n) + ADP-alpha-D-glucose = [(1->4)-alpha-D-glucosyl](n+1) + ADP + H(+) [RHEA:18189]
Other members. Genes: glgB (AGR7A_Lc100098, A0A1S7TTF9)
